Pathway: Fructose and mannose metabolism - Dissulfurispira thermophila
KEGG pathway dtp00051
Organism: Dissulfurispira thermophila (Prokaryotes > Bacteria > Nitrospirota > Dissulfurispira)
Genes are placed on KEGG's reference pathway by orthology. The organism may not use every step.
Class: Metabolism > Carbohydrate metabolism

[Reactions]
D-Fructose 6-phosphate => D-Fructose 1,6-bisphosphate. ATP + D-Fructose 6-phosphate <=> ADP + D-Fructose 1,6-bisphosphate (R00756, EC 2.7.1.11). Catalysed by 6-phosphofructokinase 1: pfk-1_1 (JZK55_11110); ATP-dependent phosphofructokinase / diphosphate-dependent phosphofructokinase: pfp (JZK55_01570), pfk-1_2 (JZK55_21370).
D-Fructose 6-phosphate <=> D-Fructose 1,6-bisphosphate. Diphosphate + D-Fructose 6-phosphate <=> Orthophosphate + D-Fructose 1,6-bisphosphate (R00764, EC 2.7.1.90). Catalysed by ATP-dependent phosphofructokinase / diphosphate-dependent phosphofructokinase: pfp, pfk-1_2.
D-Fructose 1,6-bisphosphate <=> D-Glyceraldehyde 3-phosphate. D-Fructose 1,6-bisphosphate <=> Glycerone phosphate + D-Glyceraldehyde 3-phosphate (R01068, EC 4.1.2.13). Catalysed by fructose-bisphosphate aldolase, class II: JZK55_01580.
D-Glyceraldehyde 3-phosphate <=> Glycerone phosphate (R01015, EC 5.3.1.1). Catalysed by triosephosphate isomerase (TIM): tpiA (JZK55_18040).
D-Fructose 1-phosphate <=> Glycerone phosphate + D-Glyceraldehyde (R02568, EC 4.1.2.13). Catalysed by fructose-bisphosphate aldolase, class II: JZK55_01580.
2-(alpha-D-Mannosyl)-3-phosphoglycerate => 2-O-(alpha-D-Mannosyl)-D-glycerate. 2-(alpha-D-Mannosyl)-3-phosphoglycerate + H2O <=> 2-O-(alpha-D-Mannosyl)-D-glycerate + Orthophosphate (R05790, EC 3.1.3.70). Catalysed by mannosyl-3-phosphoglycerate phosphatase: JZK55_03480.
D-Sorbitol <=> D-Fructose. D-Sorbitol + NAD+ <=> D-Fructose + NADH + H+ (R00875, EC 1.1.1.14). Catalysed by L-iditol 2-dehydrogenase: JZK55_08130, JZK55_08140.
D-Allose 6-phosphate <=> D-Allulose 6-phosphate (R09030, EC 5.3.1.6). Catalysed by ribose 5-phosphate isomerase B: rpiB (JZK55_05640).
